Organism: Punica granatum
Source: MapMan bin assignment (PLAZA 5.0)

Genes assigned to this bin (1):
- PGR142G1623

MapMan bin: RNA processing > organelle machinery > pre-mRNA splicing > plastidial RNA splicing > splicing factor (CFM2)
Identifier: 16.11.4.1.2
Parent bin: RNA processing > organelle machinery > pre-mRNA splicing > plastidial RNA splicing
